# Predicted complex MTCL3-PEX10-SCN3B-SLC38A3
Organism: Homo sapiens
Complex Portal accession: CPX-18772

Components:
1. PEX10 (Peroxisome biogenesis factor 10, UniProt O60683)
2. MTCL3 (Microtubule cross-linking factor 3, UniProt Q5TF21)
3. SLC38A3 (Sodium-coupled neutral amino acid transporter 3, UniProt Q99624)
4. SCN3B (Sodium channel regulatory subunit beta-3, UniProt Q9NY72)

hu.MAP: huMAP3_05998.1
Evidence: machine learning method evidence used in automatic assertion (ECO:0008004)